EMBL GEMs Mycobacterium aurum: Nitrogen metabolism
Organism: Mycobacterium aurum
13 reactions and 14 genes.
The model file names no subsystems; reactions are grouped by the subsystem or pathway that their identifiers have in BiGG, VMH, KEGG or MetaCyc, so a group may be only a fragment of its pathway.

- Agmatine + H2O -> H+ + Ammonium + N-Carbamoylputrescine in the cytosol. Agmatine deaminase (EC 3.5.3.12), encoded by WP_087032964.1.
- 2 H+ + 2 H2O + N-Carbamoylputrescine -> Bicarbonate + Ammonium + Putrescine in the cytosol. N-carbamoylputrescine amidohydrolase, encoded by WP_087029577.1.
- Cyanate + 3 H+ + Bicarbonate -> 2 CO2 + Ammonium in the cytosol. Cyanate aminohydrolase (EC 4.2.1.104), encoded by WP_087019679.1.
- Allantoin + H2O -> Allantoate + H+ in the cytosol. Allantoinase (EC 3.5.2.5), encoded by WP_087026887.1 or WP_087027226.1 or WP_087030650.1 or WP_087031786.1.
- ATP + CO2 + Ammonium <-> ADP + Carbamoyl phosphate + 2 H+ in the cytosol. Carbamate kinase (EC 2.7.2.2), encoded by WP_087026525.1.
- CO2 + H2O <-> Carbonic acid in the cytosol. Carboxylic acid dissociation, encoded by WP_087027751.1.
- Ubiquinol-8 [cytosol] + Nitrate [periplasm] -> Ubiquinone-8 [cytosol] + H2O [periplasm] + Nitrite [periplasm]. Nitrate reductase (Ubiquinol-8), no gene assigned.
- NADH + 2 Nitric oxide + 2 O2 -> H+ + NAD+ + 2 Nitrate in the cytosol. Nitric oxide dioxygenase (EC 1.14.12.17), encoded by WP_087031275.1.
- 2 H+ + Nitrate + 2 Reduced ferredoxin -> H2O + Nitrite + 2 Oxidized ferredoxin in the cytosol. Ferredoxin-nitrate reductase (EC 1.7.7.2), encoded by WP_087023189.1.
- 4 H+ + 3 NADH + Nitrite -> H2O + 3 NAD+ + Ammonium hydroxide in the cytosol. Nitrite reductase (NADH), encoded by WP_087024852.1 and WP_087029548.1 and WP_087029551.1.
- 4 H+ + 3 NADPH + Nitrite -> H2O + 3 NADP+ + Ammonium hydroxide in the cytosol. Nitrite reductase (NADPH) (EC 1.7.1.4), encoded by WP_087024852.1 and WP_087029548.1 and WP_087029551.1.
- NADPH + 2 Nitric oxide + 2 O2 -> H+ + NADP+ + 2 Nitrate in the cytosol. Nitric oxide dioxygenase (EC 1.14.12.17), encoded by WP_087031275.1.
- 2 H+ + H2O + (-)-Ureidoglycolate -> CO2 + Glyoxylate + 2 Ammonium in the cytosol. Ureidoglycolate hydrolase (EC 3.5.3.19), no gene assigned.